Organism: Pannonibacter indicus. Proteins placed by automatic annotation (unreviewed entries).

Sub-pathway: L-serine from 3-phospho-D-glycerate
Step 1 of 3: phosphoglycerate dehydrogenase (EC 1.1.1.95); 2-oxoglutarate reductase (EC 1.1.1.399). Genes: Ga0061067_101152 (A0A0K6HLF0), Ga0061067_11057 (A0A0K6I5Q1)
  (2R)-3-phosphoglycerate + NAD(+) = 3-phosphooxypyruvate + NADH + H(+) [RHEA:12641]
  (R)-2-hydroxyglutarate + NAD(+) = 2-oxoglutarate + NADH + H(+) [RHEA:49612]
Step 2 of 3: phosphoserine transaminase (EC 2.6.1.52). Genes: Ga0061067_11058 (A0A0K6I647)
  O-phospho-L-serine + 2-oxoglutarate = 3-phosphooxypyruvate + L-glutamate [RHEA:14329]
Step 3 of 3: phosphoserine phosphatase (EC 3.1.3.3). Genes: Ga0061067_101170 (A0A0K6HLI3)
  O-phospho-D-serine + H2O = D-serine + phosphate [RHEA:24873]
  O-phospho-L-serine + H2O = L-serine + phosphate [RHEA:21208]

Pathway: L-serine biosynthesis (amino-acid biosynthesis) in Pannonibacter indicus.
